Organism: Echinochloa crus-galli

Inferred computationally, by protein orthology, from the curated rice pathway; names of forms and residue numbers follow that pathway's proteins.

Steps (the source gives no order; links and order are inferred where one step's product is used by another):

Step 1. Physical interaction of GPA3 with VPS9A
Inputs: Homologues of GPA3 [trans-Golgi network membrane] + Homologues of VPS9a [cytosol]
Outputs: GPA3-VPS9a complex [trans-Golgi network membrane]
Where:
  Homologues of GPA3 = any of scaffold253.27, scaffold3.546, scaffold65.174
  Homologues of VPS9a = any of scaffold140.251, scaffold231.144
  GPA3-VPS9a complex = complex of Homologues of GPA3, Homologues of VPS9a
Leads to: step 2, step 3

Step 2. Conversion of Rab5a:GDP into Rab5a:GTP
Inputs: Rab5a:GDP [Golgi-associated vesicle] + GTP [cytosol]
Outputs: Rab5a:GTP [Golgi-associated vesicle] + GDP [cytosol]
Positive regulators: GPA3-VPS9a complex [trans-Golgi network membrane]
Where:
  Rab5a:GDP = complex of Homologues of Rab5a, GDP
  Homologues of Rab5a = any of scaffold156.85, scaffold17.881
  Rab5a:GTP = complex of Homologues of Rab5a, GTP
Leads to: step 3

Step 3. Physical interaction of GPA3 with Rab5a via VPS9a
Inputs: GPA3-VPS9a complex [trans-Golgi network membrane] + Rab5a:GTP [Golgi-associated vesicle]
Outputs: GPA3-VPS9a-Rab5a:GTP [Golgi-associated vesicle]
Where:
  GPA3-VPS9a-Rab5a:GTP = complex of GPA3-VPS9a complex, Rab5a:GTP

Step 4. Synthesis of highly branched alpha-glucan
Inputs: a 1,4-alpha-D-glucan
Outputs: a 1,4-alpha-D-glucan
Location: plastid stroma
Catalyst: BE, 1,4-alpha-glucan branching enzyme activity (EC 2.4.1.18)
Where:
  a 1,4-alpha-D-glucan = (1->4)-alpha-D-glucan
  BE = any of Homologues of SBE1, Homologues of SBEIII
  Homologues of SBE1 = any of scaffold9.513, scaffold4.325, scaffold225.57, scaffold10.402, scaffold60.68
  Homologues of SBEIII = any of scaffold127.157, scaffold5.402, scaffold152.146
Leads to: step 7, step 5

Step 5. Synthesis of amylose
Inputs: ADP-alpha-D-glucose + a 1,4-alpha-D-glucan
Outputs: ADP + amylose
Location: plastid stroma
Catalyst: Homologues of WAXY, alpha-1,4-glucan glucosyltransferase (NDP-glucose donor) activity (EC 2.4.1.242)
Where:
  ADP-alpha-D-glucose = ADP alpha-D-glucoside
  Homologues of WAXY = any of scaffold10.81, scaffold496.19, scaffold34.662
Leads to: step 6

Step 6. Conversion of amylose to amylopectin
Inputs: amylose
Outputs: amylopectin
Location: plastid stroma

Step 7. Synthesis of amylopectin
Inputs: a 1,4-alpha-D-glucan
Outputs: amylopectin
Location: plastid stroma
Catalyst: DBE, isoamylase activity (EC 3.2.1.68)
Where:
  DBE = any of Homologues of ISA1, Homologues of PUL
  Homologues of ISA1 = any of scaffold38.243, scaffold134.149, scaffold26.108
  Homologues of PUL = any of scaffold105.209, scaffold219.64

Participating genes (sub-pathways included) (85): scaffold1.565, scaffold10.333, scaffold10.402, scaffold10.81, scaffold102.128, scaffold105.209, scaffold111.24, scaffold117.168, scaffold118.214, scaffold12.597, scaffold125.1, scaffold127.157, scaffold129.57, scaffold129.76, scaffold13.782, scaffold130.61, scaffold134.149, scaffold138.156, scaffold140.251, scaffold142.187, scaffold152.146, scaffold156.85, scaffold167.85, scaffold17.881, scaffold182.24, scaffold186.10, scaffold189.108, scaffold2.1309, scaffold2.1450, scaffold2.1462, scaffold20.748, scaffold20.896, scaffold205.121, scaffold207.93, scaffold217.15, scaffold219.64, scaffold225.57, scaffold23.327, scaffold23.5, scaffold231.144, scaffold237.107, scaffold239.141, scaffold245.121, scaffold253.27, scaffold257.115, scaffold26.108, scaffold26.510, scaffold28.123, scaffold3.1221, scaffold3.546, scaffold30.35, scaffold316.71, scaffold317.68, scaffold32.1, scaffold33.308, scaffold332.18, scaffold34.431, scaffold34.662, scaffold35.251, scaffold36.776, scaffold364.1, scaffold364.8, scaffold367.18, scaffold369.56, scaffold38.243, scaffold4.325, scaffold4.483, scaffold4.506, scaffold40.26, scaffold43.476, scaffold436.1, scaffold44.283, scaffold461.4, scaffold496.19, scaffold5.402, scaffold51.16, scaffold57.256, scaffold58.163, scaffold6.204, scaffold60.68, scaffold65.174, scaffold72.14, scaffold79.176, scaffold80.96, scaffold9.513

Pathway: Regulatory network of nutrient accumulation
Plant Reactome R-ECG-9626305

Part of: Seed development
Child pathways:
- Starch biosynthesis